Organism: Haematobacter massiliensis. Proteins placed by automatic annotation (unreviewed entries).

Sub-pathway: alpha-ribazole from 5,6-dimethylbenzimidazole
Step 1 of 2: nicotinate-nucleotide--dimethylbenzimidazole phosphoribosyltransferase (EC 2.4.2.21). Genes: cobT (CN97_07005, A0A086YCZ9)
  5,6-dimethylbenzimidazole + nicotinate beta-D-ribonucleotide = alpha-ribazole 5'-phosphate + nicotinate + H(+) [RHEA:11196]

Pathway: alpha-ribazole biosynthesis (nucleoside biosynthesis) in Haematobacter massiliensis.
